L-leucine biosynthesis in Chryseobacterium elymi

Class: Amino-acid biosynthesis. Proteins placed by automatic annotation (unreviewed entries).

Sub-pathway: L-leucine from 3-methyl-2-oxobutanoate
Step 2 of 4: 3-isopropylmalate dehydratase (EC 4.2.1.33). Genes: leuC (DRF60_08650, A0A3D9DKJ4), leuD (DRF60_08645, A0A3D9DKK2)
  (2R,3S)-3-isopropylmalate = (2S)-2-isopropylmalate [RHEA:32287]
Step 3 of 4: 3-isopropylmalate dehydrogenase (EC 1.1.1.85). Genes: leuB (DRF60_08640, A0A3D9DL12)
  (2R,3S)-3-isopropylmalate + NAD(+) = 4-methyl-2-oxopentanoate + CO2 + NADH [RHEA:32271]
Step 4 of 4: branched-chain-amino-acid transaminase (EC 2.6.1.42). Genes: DRF60_19430 (A0A3D9D5Y3)
  L-isoleucine + 2-oxoglutarate = (S)-3-methyl-2-oxopentanoate + L-glutamate [RHEA:24801]
  L-valine + 2-oxoglutarate = 3-methyl-2-oxobutanoate + L-glutamate [RHEA:24813]
  L-leucine + 2-oxoglutarate = 4-methyl-2-oxopentanoate + L-glutamate [RHEA:18321]
Step 4 of 4: branched-chain-amino-acid transaminase (EC 2.6.1.42). Genes: ilvE (DRF60_16875, A0A3D9D9V8)
  L-valine + 2-oxoglutarate = 3-methyl-2-oxobutanoate + L-glutamate [RHEA:24813]
  L-isoleucine + 2-oxoglutarate = (S)-3-methyl-2-oxopentanoate + L-glutamate [RHEA:24801]
  L-leucine + 2-oxoglutarate = 4-methyl-2-oxopentanoate + L-glutamate [RHEA:18321]
